Ubiquinone biosynthesis in Candidatus Methanospirare jalkutatii

Genome GCA_025962715.1 (Euryarchaeota); 3 of 9 orthologous groups present.

- UbiA, 4-hydroxybenzoate polyprenyltransferase (COG0382; EC 2.5.1.39): N2V74_06215 (UYZ39786.1, 331 aa), N2V74_06365 (UYZ39810.1, 308 aa)
  an all-trans-polyprenyl diphosphate + 4-hydroxybenzoate = a 4-hydroxy-3-(all-trans-polyprenyl)benzoate + diphosphate
- UbiD, 3-polyprenyl-4-hydroxybenzoate decarboxylase catalytic subunit (COG0043; EC 4.1.1.98): N2V74_02525 (UYZ40585.1, 418 aa), N2V74_03335 (UYZ40743.1, 418 aa)
  a 4-hydroxy-3-(all-trans-polyprenyl)benzoate + H(+) = a 2-(all-trans-polyprenyl)phenol + CO2
- UbiX, 3-polyprenyl-4-hydroxybenzoate decarboxylase partner subunit (COG0163; EC 2.5.1.129): N2V74_00680 (UYZ40249.1, 203 aa), N2V74_05180 (UYZ39594.1, 203 aa)
  dimethylallyl phosphate + FMNH2 = prenylated FMNH2 + phosphate
Not found in this genome: UbiC (COG3161), UbiH (COG0654), AarF (COG0661), UbiG (COG2227), COQ7 (COG2941), COQ4 (COG5031)
